Glutathione biosynthesis in Varunaivibrio sulfuroxidans

Class: Sulfur metabolism. Proteins placed by automatic annotation (unreviewed entries).

Sub-pathway: glutathione from L-cysteine and L-glutamate
Step 2 of 2: glutathione synthase (EC 6.3.2.3). Genes: gshB (EDD55_101231, A0A4R3JJ72)
  gamma-L-glutamyl-L-cysteine + glycine + ATP = glutathione + ADP + phosphate + H(+) [RHEA:13557]
